One subsystem of AGORA2 Klebsiella oxytoca ERR2221348, a genome-scale metabolic model of Klebsiella oxytoca ERR2221348, version 2.01: 6 reactions and 4 genes.
Reactions are grouped by the subsystem they have in other AGORA2 strains.

reaction | equation | compartment | EC | gene rule | PMID
L-ascorbate 6-phosphate lactonase | L-ascorbate-6-phosphate + H2O => 3-keto-L-gulonate-6-phosphate + H+ | cytoplasm | 3.1.1.- | ERR2221348.contigs.RAST.CDS.2100 | -
galactarate dehydratase | D-Galactarate => 5-Dehydro-4-deoxy-D-glucarate + H2O | cytoplasm | 4.2.1.42 | ERR2221348.contigs.RAST.CDS.794 | -
5-dehydro-4-deoxyglucarate aldolase | 5-Dehydro-4-deoxy-D-glucarate => 2-Hydroxy-3-oxopropanoate + Pyruvate | cytoplasm | 4.1.2.20 | ERR2221348.contigs.RAST.CDS.796 | -
2-dehydro-3-deoxyglucarate aldolase (EC 4.1.2.20) | 2-Hydroxy-3-oxopropanoate + Pyruvate <=> 2-Dehydro-3-deoxy-D-glucarate | cytoplasm | 4.1.2.20 | ERR2221348.contigs.RAST.CDS.796 | -
glucarate dehydratase | D-glucarate(2-) => 5-Dehydro-4-deoxy-D-glucarate + H2O | cytoplasm | 4.2.1.40 | ERR2221348.contigs.RAST.CDS.5541 | -
D-glucarate hydro-lyase | D-glucarate(2-) => 2-Dehydro-3-deoxy-D-glucarate + H2O | cytoplasm | 4.2.1.40 | ERR2221348.contigs.RAST.CDS.5541 | -

Genes: ERR2221348.contigs.RAST.CDS.796, ERR2221348.contigs.RAST.CDS.2100, ERR2221348.contigs.RAST.CDS.794, ERR2221348.contigs.RAST.CDS.5541

Subsystem: Ascorbate and aldarate metabolism